Propanoate metabolism - Lactobacillus taiwanensis
KEGG pathway lta00640
Organism: Lactobacillus taiwanensis (Prokaryotes > Bacteria > Bacilli > Lactobacillus)
The steps and any description are KEGG's general ones. This genome's genes are matched to them by orthology.
Class: Metabolism > Carbohydrate metabolism

## Reactions
- Propanoyl phosphate <=> Propanoyl-CoA. Propanoyl-CoA + Orthophosphate <=> Propanoyl phosphate + CoA (R00921, EC 2.3.1.8). Catalysed by phosphate acetyltransferase: pta (H1A07_06495).
- Propanoate <=> Propanoyl phosphate. ATP + Propanoate <=> ADP + Propanoyl phosphate (R01353, EC 2.7.2.1). Catalysed by acetate kinase: H1A07_06355.
- 2-Hydroxybutanoic acid <=> 2-Oxobutanoate. 2-Hydroxybutanoic acid + NAD+ <=> 2-Oxobutanoate + NADH + H+ (R01000, EC 1.1.1.27). Catalysed by L-lactate dehydrogenase: H1A07_01455, H1A07_03915, H1A07_07465.
